GMP biosynthesis in Nostocoides jenkinsii Ben 74

Class: Purine metabolism. Proteins placed by automatic annotation (unreviewed entries).

Sub-pathway: GMP from XMP (L-Gln route)
Step 1 of 1: GMP synthase (glutamine-hydrolyzing) (EC 6.3.5.2). Genes: guaA (BN13_170018, A0A077MC62)
  XMP + L-glutamine + ATP + H2O = GMP + L-glutamate + AMP + diphosphate + 2 H(+) [RHEA:11680]
